Gut microbiome atlas model msp_0918: Polyketide sugar unit biosynthesis
Organism: unclassified Prevotella (metagenomic species pangenome msp_0918)
4 reactions.
The model file names no subsystems; reactions are grouped by the subsystem or pathway that their identifiers have in BiGG, VMH, KEGG or MetaCyc, so a group may be only a fragment of its pathway.

1. dTDP-4-amino-4,6-dideoxy-D-glucose:2-oxoglutarate aminotransferase, EC 2.6.1.33
   2-Oxoglutarate + dTDP-4-amino-4,6-dideoxy-D-glucose => L-Glutamate + dTDP-4-oxo-6-deoxy-D-glucose  (cytosol)

2. rxn04285, EC 2.6.1.89
   2-Oxoglutarate + dTDP-3-amino-3,6-dideoxy-D-glucose => L-Glutamate + dTDP-3-oxo-6-deoxy-D-glucose  (cytosol)

3. rxn04288, EC 2.6.1.-
   2-Oxoglutarate + dTDP-3-amino-3,4,6-trideoxy-D-glucose => L-Glutamate + dTDP-3-oxo-4,6-dideoxy-D-glucose  (cytosol)

4. dTDP-4-oxo-2,6-dideoxy-D-glucose:NADP+ 3-oxidoreductase, EC 1.1.1.-
   NADPH + H+ + dTDP-3,4-dioxo-2,6-dideoxy-D-glucose <=> NADP + dTDP-4-oxo-2,6-dideoxy-D-glucose  (cytosol)